Organism: Deefgea piscis D17, genome GCF_013284055.1 (Betaproteobacteria); 8 of 37 orthologous groups of one pathway present.

- FlgN, Flagellar biosynthesis/type III secretory pathway chaperone FlgN (COG3418): HQN60_RS15365 (WP_173534489.1, 154 aa)
- MltE, Lytic murein transglycosylase or regulatory protein (may contain LysM/invasin domain), includes type III secretion system proteins IagB/IpgF/YsaH (COG0741): HQN60_RS01360 (WP_173532001.1, 286 aa), HQN60_RS07890 (WP_173533134.1, 630 aa), HQN60_RS14035 (WP_254456635.1, 205 aa)
- SctG, Type III secretion system pilotin YscW/InvH/MxiM, SctG/YbaY family (COG3126): HQN60_RS05290 (WP_173532679.1, 343 aa)
- SctL, Flagellar biosynthesis/Type III secretion system stator protein FliH/YscL/OrgB/HrpE, SctL family (COG1317): HQN60_RS02205 (WP_173532155.1, 296 aa)
- SctN, Flagellar biosynthesis/Type III secretion system ATPase FliI/YscN/InvC/EscN, SctN family (COG1157): HQN60_RS02200 (WP_173532154.1, 466 aa)
- SctQ, Flagellar biosynthesis/Type III secretion system protein FliN/YscQ/SpaO/HrcQ, SctQ family (COG1886): HQN60_RS02785 (WP_173532245.1, 144 aa)
- YlqH, Type III secretion system substrate exporter, FlhB-like (COG2257): HQN60_RS14790 (WP_173534387.1, 116 aa)
- YopM, Type III secretion system effector YopM, contains leucine-rich repeats (COG4886): HQN60_RS14155 (WP_173534271.1, 442 aa)
Not found in this genome: LcrH (COG6021), LcrQ (COG6030), SctA (COG6009), SctB (COG6010), SctD (COG6011), SctE (COG5613), SctF (COG6012), SctI (COG6013), SctJ (COG4669), SctK (COG6014), SctO (COG6015), SctP (COG6016), SctR (COG4790), SctS (COG4794), SctT (COG4791), SctU (COG4792), SctV (COG4789), SctW (COG6017), SycN (COG6023), TyeA (COG6024), YopE (COG6025), YopH (COG5599), YopP (COG6026), YopR (COG6028), YopT (COG6029), YscB (COG6020), YscE (COG6019), YscG (COG6018), YscX (COG6022)

Pathway or system: Type III secretion system.
